A KEGG organism pathway
Organism: Felis catus (domestic cat) (Eukaryotes > Animals > Mammals > Carnivora)
Derived from the reference map by orthology, which does not show that the pathway is active here.

[Interactions and regulation (reference wiring, genes placed by orthology)]
  ADIPOQ acts indirectly on SLC2A4.
  INS activates INSR.
  INSR activates IRS1 and IRS1 group (IRS1, IRS2, IRS3, IRS4).
  INSR acts indirectly on MAPK1/MAPK3.
  IRS1 group activates PIK3CB group (PIK3CB, PIK3CD, PIK3CA, PIK3R1, PIK3R3, PIK3R2).
  PIK3CB group acts indirectly on SLC2A4, MTOR and PRKCZ.
  PRKCZ inhibits IRS1 group by phosphorylation.
  MTOR inhibits IRS1 group by phosphorylation.
  IRS1 activates PIK3CB group.
  MAPK1/MAPK3 acts indirectly on IRS1 group.
  TNF acts indirectly on IKBKB, MAPK9/MAPK8/MAPK10 and MTOR.
  MAPK9/MAPK8/MAPK10 inhibits IRS1 group by phosphorylation.
  MAPK9/MAPK8/MAPK10 is linked to Fatty acid (relation type not given).
  IKBKB inhibits IRS1 group by phosphorylation.
  IKBKB is linked to Fatty acid (relation type not given).
  SOCS1 group (SOCS1, SOCS2, SOCS3, SOCS4) inhibits IRS1 group and INSR.
  PRKCE/PRKCD inhibits IRS1 group by phosphorylation.
  PRKCE/PRKCD is linked to D-Glucose (relation type not given).
  PDX1 induces expression of INS.
  ABCC8 is linked to ATP (relation type not given).
  ABCC8 acts indirectly on CACNA1A group (CACNA1A, CACNA1B, CACNA1C, CACNA1D, CACNA1E, CACNA1G).
  CACNA1A group is linked to INS via Calcium cation.
  KCNJ11 is linked to ATP and Potassium cation (relation type not given).
  KCNJ11 acts indirectly on CACNA1A group.
  MAFA induces expression of INS.
  SLC2A2 is linked to D-Glucose (relation type not given).
  HK3 group (HK3, HK2, HKDC1, HK1, GCK) is linked to D-Glucose (relation type not given).
  HK3 group acts indirectly on PKM/PKLR.
  PKM/PKLR is linked to Pyruvate (relation type not given).

[Genes]
  GCK (100037406): glucokinase [K12407; EC 2.7.1.2]
  INSR (100127108): insulin receptor isoform X1 [K04527; EC 2.7.10.1]
  SLC2A2 (100142681): solute carrier family 2, facilitated glucose transporter member 2 isoform X2 [K07593]
  IKBKB (100142682): inhibitor of nuclear factor kappa-B kinase subunit beta isoform X2 [K07209; EC 2.7.11.10]
  PDX1 (100240682): pancreas/duodenum homeobox protein 1 [K07594]
  PIK3R1 (100271864): phosphatidylinositol 3-kinase regulatory subunit alpha isoform X3 [K02649]
  HK3 (101080358): hexokinase-3 [K00844; EC 2.7.1.1]
  SOCS4 (101080974): suppressor of cytokine signaling 4 [K04697]
  SOCS2 (101080980): suppressor of cytokine signaling 2 [K04695]
  SOCS3 (101081846): suppressor of cytokine signaling 3 [K04696]
  CACNA1C (101082923): LOW QUALITY PROTEIN: voltage-dependent L-type calcium channel subunit alpha-1C [K04850]
  MAPK9 (101084765): mitogen-activated protein kinase 9 isoform X1 [K04440; EC 2.7.11.24]
  IRS1 (101087257): insulin receptor substrate 1 [K16172]
  CACNA1B (101087362): voltage-dependent N-type calcium channel subunit alpha-1B isoform X1 [K04849]
  MAPK1 (101087614): mitogen-activated protein kinase 1 [K04371; EC 2.7.11.24]
  PRKCD (101087716): protein kinase C delta type [K06068; EC 2.7.11.13]
  PRKCZ (101087851): protein kinase C zeta type isoform X2 [K18952; EC 2.7.11.13]
  MAPK3 (101087958): mitogen-activated protein kinase 3 [K04371; EC 2.7.11.24]
  CACNA1D (101088394): voltage-dependent L-type calcium channel subunit alpha-1D isoform X12 [K04851]
  PKLR (101088459): pyruvate kinase PKLR isoform X1 [K12406; EC 2.7.1.40]
  HK2 (101089344): hexokinase-2 isoform X1 [K00844; EC 2.7.1.1]
  MAPK8 (101091310): mitogen-activated protein kinase 8 isoform X1 [K04440; EC 2.7.11.24]
  PIK3CB (101091892): LOW QUALITY PROTEIN: phosphatidylinositol 4,5-bisphosphate 3-kinase catalytic subunit beta isoform [K00922; EC 2.7.1.153]
  IRS4 (101093251): insulin receptor substrate 4 [K17446]
  PIK3R3 (101093286): phosphatidylinositol 3-kinase regulatory subunit gamma isoform X1 [K02649]
  PIK3R2 (101093586): phosphatidylinositol 3-kinase regulatory subunit beta [K02649]
  CACNA1E (101093985): voltage-dependent R-type calcium channel subunit alpha-1E isoform X1 [K04852]
  PIK3CD (101094274): phosphatidylinositol 4,5-bisphosphate 3-kinase catalytic subunit delta isoform isoform X1 [K00922; EC 2.7.1.153]
  HKDC1 (101094295): putative hexokinase HKDC1 [K00844; EC 2.7.1.1]
  CACNA1A (101094827): LOW QUALITY PROTEIN: voltage-dependent P/Q-type calcium channel subunit alpha-1A [K04344]
  SLC2A4 (101095139): solute carrier family 2, facilitated glucose transporter member 4 [K07191]
  IRS2 (101095791): insulin receptor substrate 2 [K07187]
  ABCC8 (101096101): LOW QUALITY PROTEIN: ATP-binding cassette sub-family C member 8 [K05032]
  KCNJ11 (101097019): ATP-sensitive inward rectifier potassium channel 11 [K05004]
  PIK3CA (101097413): phosphatidylinositol 4,5-bisphosphate 3-kinase catalytic subunit alpha isoform [K00922; EC 2.7.1.153]
  MTOR (101098152): serine/threonine-protein kinase mTOR isoform X1 [K07203; EC 2.7.11.1]
  HK1 (101098403): hexokinase-1 isoform X2 [K00844; EC 2.7.1.1]
  CACNA1G (101098757): voltage-dependent T-type calcium channel subunit alpha-1G isoform X1 [K04854]
  IRS3 (101100432): insulin receptor substrate 1-like [K17445]
  PRKCE (101100958): protein kinase C epsilon type isoform X1 [K18050; EC 2.7.11.13]
  MAPK10 (101101463): mitogen-activated protein kinase 10 isoform X1 [K04440; EC 2.7.11.24]
  SOCS1 (111558242): suppressor of cytokine signaling 1 [K04694]
  MAFA (111558557): transcription factor MafA [K07595]
  PKM (123378905): pyruvate kinase PKM isoform X1 [K00873; EC 2.7.1.40]
  TNF (493755): tumor necrosis factor precursor [K03156]
  INS (493804): insulin precursor [K04526]
  ADIPOQ (554338): adiponectin precursor [K07296]

[Compounds on the reference map, across all species]
ATP; Pyruvate; D-Glucose; Calcium cation; Fatty acid; Potassium cation

This pathway is Type II diabetes mellitus - Felis catus (domestic cat).
KEGG pathway fca04930
Class: Human Diseases > Endocrine and metabolic disease

Insulin resistance is strongly associated with type II diabetes. "Diabetogenic" factors including FFA, TNFalpha and cellular stress induce insulin resistance through inhibition of IRS1 functions. Serine/threonine phosphorylation, interaction with SOCS, regulation of the expression, modification of the cellular localization, and degradation represent the molecular mechanisms stimulated by them. Various kinases (ERK, JNK, IKKbeta, PKCzeta, PKCtheta and mTOR) are involved in this process. The development of type II diabetes requires impaired beta-cell function. Chronic hyperglycemia has been shown to induce multiple defects in beta-cells. Hyperglycemia has been proposed to lead to large amounts of reactive oxygen species (ROS) in beta-cells, with subsequent damage to cellular components including PDX-1. Loss of PDX-1, a critical regulator of insulin promoter activity, has also been proposed as an important mechanism leading to beta-cell dysfunction. Although there is little doubt as to the importance of genetic factors in type II diabetes, genetic analysis is difficult due to complex interaction among multiple susceptibility genes and between genetic and environmental factors. Genetic studies have therefore given very diverse results. Kir6.2 and IRS are two of the candidate genes. It is known that Kir6.2 and IRS play central roles in insulin secretion and insulin signal transmission, respectively.

[Diseases]
  Type 2 diabetes mellitus (H00409)

[Related pathways]
  Apoptosis; Insulin signaling pathway; Adipocytokine signaling pathway; Maturity onset diabetes of the young

[References]
  Stumvoll M et al. Type 2 diabetes: principles of pathogenesis and therapy. Lancet 365:1333-46 (2005) doi:10.1016/S0140-6736(05)61032-X
  Gual P et al. Positive and negative regulation of insulin signaling through IRS-1 phosphorylation. Biochimie 87:99-109 (2005) doi:10.1016/j.biochi.2004.10.019
  Henquin JC. Triggering and amplifying pathways of regulation of insulin secretion by glucose. Diabetes 49:1751-60 (2000) doi:10.2337/diabetes.49.11.1751
  Chandra J et al. Role of apoptosis in pancreatic beta-cell death in diabetes. Diabetes 50 Suppl 1:S44-7 (2001) doi:10.2337/diabetes.50.2007.S44
  Kaneto H et al. Oxidative stress, ER stress, and the JNK pathway in type 2 diabetes. J Mol Med 83:429-39 (2005) doi:10.1007/s00109-005-0640-x
  Sakai K et al. Mitochondrial reactive oxygen species reduce insulin secretion by pancreatic beta-cells. Biochem Biophys Res Commun 300:216-22 (2003) doi:10.1016/S0006-291X(02)02832-2
  Kaneto H et al. Activation of the hexosamine pathway leads to deterioration of pancreatic beta-cell function through the induction of oxidative stress. J Biol Chem 276:31099-104 (2001) doi:10.1074/jbc.M104115200
  Matsuoka T et al. Glycation-dependent, reactive oxygen species-mediated suppression of the insulin gene promoter activity in HIT cells. J Clin Invest 99:144-50 (1997) PMID:9011569
  Sharma A et al. The reduction of insulin gene transcription in HIT-T15 beta cells chronically exposed to high glucose concentration is associated with the loss of RIPE3b1 and STF-1 transcription factor expression. Mol Endocrinol 9:1127-34 (1995) PMID:7491105
  Robertson RP. Chronic oxidative stress as a central mechanism for glucose toxicity in pancreatic islet beta cells in diabetes. J Biol Chem 279:42351-4 (2004) doi:10.1074/jbc.R400019200
  Eto K et al. Role of NADH shuttle system in glucose-induced activation of mitochondrial metabolism and insulin secretion. Science 283:981-5 (1999) PMID:9974390
  Novelli M et al. Metabolic and functional studies on isolated islets in a new rat model of type 2 diabetes. Mol Cell Endocrinol 175:57-66 (2001) doi:10.1016/S0303-7207(01)00400-2
  Yang SN and Berggren PO. Beta-cell CaV channel regulation in physiology and pathophysiology. Am J Physiol Endocrinol Metab 288:E16-28 (2005) doi:10.1152/ajpendo.00042.2004
